MapMan bin: RNA biosynthesis > transcriptional regulation > transcription factor (PLATZ)
Species: Helianthus annuus
Database: MapMan bin assignment (PLAZA 5.0)
Identifier: 15.5.41
Parent bin: RNA biosynthesis > transcriptional regulation

Genes assigned to this bin (20):
HanXRQChr01g0028221, HanXRQChr03g0064441, HanXRQChr03g0084321, HanXRQChr03g0088091, HanXRQChr05g0158541, HanXRQChr06g0164221, HanXRQChr06g0167551, HanXRQChr06g0177441, HanXRQChr06g0183441, HanXRQChr07g0204271, HanXRQChr08g0216521, HanXRQChr10g0315271, HanXRQChr13g0395111, HanXRQChr13g0414181, HanXRQChr13g0423091, HanXRQChr14g0433541, HanXRQChr14g0440151, HanXRQChr16g0527281, HanXRQChr17g0536211, HanXRQChr17g0566041
